Lysine metabolism in Tangfeifania diversioriginum DSM 27063
Subsystem of EMBL GEMs Tangfeifania diversioriginum DSM 27063, a genome-scale metabolic model of Tangfeifania diversioriginum DSM 27063. It holds 6 reactions and 4 genes.
The model file names no subsystems; reactions are grouped by the subsystem or pathway that their identifiers have in BiGG, VMH, KEGG or MetaCyc, so a group may be only a fragment of its pathway.

1. Lysine oxygenase, EC 1.13.12.2
   L-Lysine + O2 → CO2 + H+ + H2O + 5-Aminopentanamide  (cytosol)

2. APENTAMAH, EC 3.5.1.30
   H2O + 5-Aminopentanamide → 5-Aminopentanoate + Ammonia  (cytosol)
   Genes: WP_073171750.1

3. 5-aminopentanoate:2-oxoglutarate aminotransferase, EC 2.6.1.48
   2-Oxoglutarate + 5-Aminopentanoate ⇌ L-Glutamate + 5-Oxopentanoate  (cytosol)

4. Glutarate-semialdehyde:NAD+ oxidoreductase, EC 1.2.1.20
   H2O + NAD+ + 5-Oxopentanoate → 2 H+ + NADH + Glutarate  (cytosol)
   Genes: WP_073167921.1 or WP_073173249.1

5. Glutaryl-CoA synthetase, EC 6.2.1.6
   ATP + CoA + Glutarate → ADP + Phosphate + Glutaryl-CoA  (cytosol)
   Genes: WP_073164947.1

6. Glutaryl-CoA dehydrogenase (citosol), EC 1.3.99.7
   FAD + H+ + Glutaryl-CoA → Crotonoyl-CoA + CO2 + FADH2  (cytosol)

Genes: WP_073171750.1, WP_073164947.1, WP_073167921.1, WP_073173249.1